Organism: Arabidopsis thaliana
Source: MapMan bin assignment (Mercator4 X4, Ensembl Plants 39)

Mercaptopyruvate sulfurtransferase (2):
- MST1 (mercaptopyruvate sulfurtransferase 1)
- RDH2 (rhodanese homologue 2)

Sulfur dioxygenase (1):
GLY3

Desulfhydrase (2):
AT5G26600, LCD

MapMan bin: Amino acid metabolism > degradation > cysteine
Identifier: 4.2.6
Parent bin: Amino acid metabolism > degradation
Child terms with annotated genes: Amino acid metabolism > degradation > cysteine > mercaptopyruvate sulfurtransferase (2); Amino acid metabolism > degradation > cysteine > sulfur dioxygenase (1); Amino acid metabolism > degradation > cysteine > cysteine desulfhydrase (2)
